Organism: Rattus norvegicus

Ligands in cell-cell communication lists:
Eda: listed by ConnectomeDB2025; inferred from the human pair; PMID 11039935, 11309369

Receptor: Edar